Organism: Sulfuritortus calidifontis. Proteins placed by automatic annotation (unreviewed entries).

Member: molybdopterin synthase (EC 2.8.1.12). Genes: EDC61_101263 (A0A4R3K0X4)
  2 [molybdopterin-synthase sulfur-carrier protein]-C-terminal-Gly-aminoethanethioate + cyclic pyranopterin phosphate + H2O = molybdopterin + 2 [molybdopterin-synthase sulfur-carrier protein]-C-terminal Gly-Gly + 2 H(+) [RHEA:26333]
Member: molybdopterin adenylyltransferase (EC 2.7.7.75). Genes: EDC61_10489 (A0A4R3JWM3)
  molybdopterin + ATP + H(+) = adenylyl-molybdopterin + diphosphate [RHEA:31331]
Member: molybdopterin molybdotransferase (EC 2.10.1.1). Genes: EDC61_101261 (A0A4V2UR52)
  adenylyl-molybdopterin + molybdate = Mo-molybdopterin + AMP + H(+) [RHEA:35047]
Member: GTP 3',8-cyclase (EC 4.1.99.22). Genes: moaA (EDC61_101259, A0A4R3JZ39)
  GTP + AH2 + S-adenosyl-L-methionine = (8S)-3',8-cyclo-7,8-dihydroguanosine 5'-triphosphate + 5'-deoxyadenosine + L-methionine + A + H(+) [RHEA:49576]
Member: cyclic pyranopterin monophosphate synthase (EC 4.6.1.17). Genes: moaC (EDC61_103227, A0A4R3JXP7)
  (8S)-3',8-cyclo-7,8-dihydroguanosine 5'-triphosphate = cyclic pyranopterin phosphate + diphosphate [RHEA:49580]
Other members. Genes: EDC61_101262 (A0A4R3JZ17)

Pathway: molybdopterin biosynthesis (cofactor biosynthesis) in Sulfuritortus calidifontis.
